Enterobactin biosynthesis in Antarctobacter aquimaris

Class: Siderophore biosynthesis. Proteins placed by automatic annotation (unreviewed entries).

Member. Genes: npt (MAA8898_00356, A0A238JQH3)
  apo-[aryl-carrier protein] + CoA = holo-[aryl-carrier protein] + adenosine 3',5'-bisphosphate + H(+) [RHEA:48404]
  apo-[peptidyl-carrier protein] + CoA = holo-[peptidyl-carrier protein] + adenosine 3',5'-bisphosphate + H(+) [RHEA:46228]
